A KEGG organism pathway
Organism: Microbacterium caowuchunii (Prokaryotes > Bacteria > Actinomycetota > Microbacterium)
Genes are placed on KEGG's reference pathway by orthology. The organism may not use every step.

## Reaction sequence 1 (genes listed for only part of it)
Step 1: p-Xylene => 4-Methylbenzyl alcohol. Reaction R05288. No gene is listed for this step.
Step 2: 4-Methylbenzyl alcohol => p-Tolualdehyde. 4-Methylbenzyl alcohol + NAD+ <=> p-Tolualdehyde + NADH + H+ (R05282, EC 1.1.1.90). Catalysed by aryl-alcohol dehydrogenase: F6J84_04815.
Step 3: p-Tolualdehyde => Toluate. p-Tolualdehyde + NADP+ + H2O <=> Toluate + NADPH + H+ (R05289, EC 1.2.1.28). Catalysed by benzaldehyde dehydrogenase (NAD): F6J84_02560.
Step 4: New starting compound: o-Xylene => 2-Methylbenzyl alcohol. Reaction R05442. No gene is listed for this step.
Step 5: 2-Methylbenzyl alcohol => 2-Methylbenzaldehyde. 2-Methylbenzyl alcohol + NAD+ <=> 2-Methylbenzaldehyde + NADH + H+ (R05348, EC 1.1.1.90). Catalysed by aryl-alcohol dehydrogenase: F6J84_04815.
Step 6: 2-Methylbenzaldehyde => o-Toluate. 2-Methylbenzaldehyde + NADP+ + H2O <=> o-Toluate + NADPH + H+ (R05663, EC 1.2.1.28). Catalysed by benzaldehyde dehydrogenase (NAD): F6J84_02560.
Step 7: New starting compound: m-Xylene => 3-Methylbenzyl alcohol. Reaction R05443. No gene is listed for this step.
Step 8: 3-Methylbenzyl alcohol => 3-Methylbenzaldehyde. 3-Methylbenzyl alcohol + NAD+ <=> 3-Methylbenzaldehyde + NADH + H+ (R05347, EC 1.1.1.90). Catalysed by aryl-alcohol dehydrogenase: F6J84_04815.
Step 9: 3-Methylbenzaldehyde => m-Methylbenzoate. 3-Methylbenzaldehyde + NADP+ + H2O <=> m-Methylbenzoate + NADPH + H+ (R05664, EC 1.2.1.28). Catalysed by benzaldehyde dehydrogenase (NAD): F6J84_02560.

## Further reactions
* 2-Hydroxy-2,4-pentadienoate => 4-Hydroxy-2-oxopentanoate. 2-Hydroxy-2,4-pentadienoate + H2O <=> 4-Hydroxy-2-oxopentanoate (R02601, EC 4.2.1.80). Catalysed by 2-keto-4-pentenoate hydratase: F6J84_03025, F6J84_14955.
* 4-Hydroxy-2-oxopentanoate => Pyruvate + Acetaldehyde. Acetaldehyde + Pyruvate <=> 4-Hydroxy-2-oxopentanoate (R00750, EC 4.1.3.39). Catalysed by 4-hydroxy 2-oxovalerate aldolase: dmpG (F6J84_14975).
* Acetaldehyde <=> Acetyl-CoA. Acetaldehyde + CoA + NAD+ <=> Acetyl-CoA + NADH + H+ (R00228, EC 1.2.1.10). Catalysed by acetaldehyde dehydrogenase: F6J84_14970.
* 4-Methylcatechol => 2-Hydroxy-5-methyl-cis,cis-muconic semialdehyde. 4-Methylcatechol + Oxygen <=> 2-Hydroxy-5-methyl-cis,cis-muconic semialdehyde (R05295, EC 1.13.11.2). Catalysed by catechol 2,3-dioxygenase: F6J84_01060; catechol 2,3-dioxygenase: F6J84_09235.
* 2,3-Dihydroxytoluene => 2-Hydroxy-6-keto-2,4-heptadienoate. 2,3-Dihydroxytoluene + Oxygen <=> 2-Hydroxy-6-keto-2,4-heptadienoate (R04089, EC 1.13.11.2). Catalysed by catechol 2,3-dioxygenase: F6J84_01060; catechol 2,3-dioxygenase: F6J84_09235.

The pathway described above: Xylene degradation - Microbacterium caowuchunii
KEGG pathway mcaw00622
Class: Metabolism > Xenobiotics biodegradation and metabolism
